One subsystem of 28119.4 (emmamglass/ProbioticsAndWomensHealth), a genome-scale metabolic model of Bacteroides zoogleoformans: 5 reactions and 3 genes.
The model file names no subsystems; reactions are grouped by the subsystem or pathway that their identifiers have in BiGG, VMH, KEGG or MetaCyc, so a group may be only a fragment of its pathway.
Identifiers like cki:Calkr_1798 are KEGG genes, often of other species, which seem to stand in for this genome's matching genes.

1. Reduced Ferredoxin:Acetylene Oxidoreductase (Atp-Hydrolysing), EC 1.18.6.1
   Ethyne + H2O + ATP + H+ + Reducedferredoxin <=> Ethylene + ADP + Phosphate + Oxidizedferredoxin  (cytosol)
   Genes: cki:Calkr_1798

2. Formaldehyde dehydrogenase, EC 1.2.1.46
   Formaldehyde + H2O + NAD <=> NADH + Formate + 2 H+  (cytosol)
   Genes: malk:MalAC0309_0109

3. cis-1,3-Dichloropropene chlorohydrolase, EC 3.8.1.5
   cis-1,3-Dichloropropene + H2O <=> cis-3-Chloro-2-propene-1-ol + H+ + Cl-  (cytosol)
   Genes: dia:Dtpsy_1592

4. 1,2-Dichloroethane halidohydrolase, EC 3.8.1.5
   Dutch liquid + H2O <=> 2-Chloroethanol + H+ + Cl-  (cytosol)
   Genes: dia:Dtpsy_1592

5. trans-1,3-Dichloropropene chlorohydrolase, EC 3.8.1.5
   trans-1,3-Dichloropropene + H2O <=> trans-3-Chloro-2-propene-1-ol + H+ + Cl-  (cytosol)
   Genes: dia:Dtpsy_1592

Subsystem: Chloroalkane and chloroalkene degradation